A KEGG organism pathway
Organism: Methylibium petroleiphilum (Prokaryotes > Bacteria > Betaproteobacteria > Methylibium)
Derived from the reference map by orthology, which does not show that the pathway is active here.

## Reactions
* Geranylgeranyl diphosphate => Prephytoene diphosphate. 2 Geranylgeranyl diphosphate <=> Diphosphate + Prephytoene diphosphate (R02065, EC 2.5.1.32). Catalysed by 15-cis-phytoene synthase: Mpe_A1287.
* Prephytoene diphosphate => 15-cis-Phytoene. Prephytoene diphosphate <=> Diphosphate + 15-cis-Phytoene (R04218, EC 2.5.1.32). Catalysed by 15-cis-phytoene synthase: Mpe_A1287.
* Prephytoene diphosphate => 15-cis-Phytoene. Prephytoene diphosphate <=> all-trans-Phytoene + Diphosphate (R07270, EC 2.5.1.32). Catalysed by 15-cis-phytoene synthase: Mpe_A1287.

Name of this pathway: Carotenoid biosynthesis - Methylibium petroleiphilum
KEGG pathway mpt00906
Class: Metabolism > Metabolism of terpenoids and polyketides
